L-leucine biosynthesis in Thiothrix caldifontis

Class: Amino-acid biosynthesis. Proteins placed by automatic annotation (unreviewed entries).

Sub-pathway: L-leucine from 3-methyl-2-oxobutanoate
Step 1 of 4: 2-isopropylmalate synthase (EC 2.3.3.13). Genes: leuA (SAMN05660964_01505, A0A1H4AWH5), leuA (SAMN05660964_03311, A0A1H4G7N6)
  3-methyl-2-oxobutanoate + acetyl-CoA + H2O = (2S)-2-isopropylmalate + CoA + H(+) [RHEA:21524]
Step 2 of 4: 3-isopropylmalate dehydratase (EC 4.2.1.33). Genes: leuC (SAMN05660964_03149, A0A1H4FW17), leuD (SAMN05660964_03150, A0A1H4FY16)
  (2R,3S)-3-isopropylmalate = (2S)-2-isopropylmalate [RHEA:32287]
Step 3 of 4: 3-isopropylmalate dehydrogenase (EC 1.1.1.85). Genes: leuB (SAMN05660964_03151, A0A1H4FWT6)
  (2R,3S)-3-isopropylmalate + NAD(+) = 4-methyl-2-oxopentanoate + CO2 + NADH [RHEA:32271]
Step 4 of 4: branched-chain-amino-acid transaminase (EC 2.6.1.42). Genes: ilvE (SAMN05660964_00672, A0A1H3XEX5)
  L-leucine + 2-oxoglutarate = 4-methyl-2-oxopentanoate + L-glutamate [RHEA:18321]
  L-valine + 2-oxoglutarate = 3-methyl-2-oxobutanoate + L-glutamate [RHEA:24813]
  L-isoleucine + 2-oxoglutarate = (S)-3-methyl-2-oxopentanoate + L-glutamate [RHEA:24801]
